Thymidylate biosynthesis in Glaciimonas PAMC28666

Genome GCF_016917355.1 (Betaproteobacteria); 6 of 7 orthologous groups present.

- NrdD, Anaerobic ribonucleoside-triphosphate reductase (COG1328; EC 1.1.98.6): JQN73_RS10675 (WP_205322992.1, 977 aa)
- Dcd, dCTP deaminase (COG0717; EC 3.5.4.13): JQN73_RS03805 (WP_205321832.1, 188 aa)
- Dut, dUTP pyrophosphatase (dUTPase) (COG0756; EC 3.6.1.23): JQN73_RS14550 (WP_205319583.1, 149 aa)
- Dut2, Dimeric dUTPase (COG4508; EC 3.6.1.23): JQN73_RS14715 (WP_205319614.1, 237 aa)
- ThyA, Thymidylate synthase (COG0207; EC 2.1.1.45): JQN73_RS03765 (WP_205321827.1, 324 aa)
- Tmk, Thymidylate kinase (COG0125; EC 2.7.4.9): JQN73_RS00915 (WP_205321238.1, 202 aa)
Not found in this genome: ThyX (COG1351)
